L-homocysteine biosynthesis in Nibribacter ruber

Class: Amino-acid biosynthesis. Proteins placed by automatic annotation (unreviewed entries).

Sub-pathway: L-homocysteine from S-adenosyl-L-homocysteine
Step 1 of 1: adenosylhomocysteinase (EC 3.13.2.1). Genes: ahcY (GU926_15180, A0A6P1P2R3)
  S-adenosyl-L-homocysteine + H2O = L-homocysteine + adenosine [RHEA:21708]
